# Nitrotoluene degradation - Agrobacterium vaccinii
KEGG pathway avq00633
Organism: Agrobacterium vaccinii (Prokaryotes > Bacteria > Alphaproteobacteria > Agrobacterium)
Genes are placed on KEGG's reference pathway by orthology. The organism may not use every step.
Class: Metabolism > Xenobiotics biodegradation and metabolism

Reactions
Trinitrotoluene => 4-Hydroxylamino-2,6-dinitrotoluene. Trinitrotoluene + 2 NADPH + 2 H+ <=> 4-Hydroxylamino-2,6-dinitrotoluene + 2 NADP+ + H2O (R08014, EC 1.-.-.-). Catalysed by N-ethylmaleimide reductase: HRR99_10435, HRR99_19585.
Trinitrotoluene => 4-Hydroxylamino-2,6-dinitrotoluene. Trinitrotoluene + 2 NADH + 2 H+ <=> 4-Hydroxylamino-2,6-dinitrotoluene + 2 NAD+ + H2O (R08017, EC 1.-.-.-). Catalysed by N-ethylmaleimide reductase: HRR99_10435, HRR99_19585.
Trinitrotoluene => 2-Hydroxylamino-4,6-dinitrotoluene. Trinitrotoluene + 2 NADH + 2 H+ <=> 2-Hydroxylamino-4,6-dinitrotoluene + 2 NAD+ + H2O (R08042, EC 1.-.-.-). Catalysed by N-ethylmaleimide reductase: HRR99_10435, HRR99_19585.
